Path2Models BMID000000140588: alpha-Linolenic acid metabolism
Organism: Frankia sp. (strain EAN1pec)
10 reactions and 62 genes.
The model assigns no subsystems; reactions are grouped by the KEGG pathway of their KEGG reaction, so a group may be only a fragment of its pathway. Arrows are two-way because the pipeline did not curate directions.

- CoA + OPC4-3-ketoacyl-CoA <-> acetyl-CoA(4-) + jasmonoyl-CoA in the intracellular. R07899 (EC 2.3.1.16), encoded by Franean1_1960 or Franean1_3017 or Franean1_3657 or Franean1_4557 or Franean1_5179 or Franean1_6477 or Franean1_7193 or MetaCyc_GHPI_1980_MONOMER or MetaCyc_GHPI_2963_MONOMER or MetaCyc_GHPI_3037_MONOMER or MetaCyc_GHPI_3673_MONOMER or MetaCyc_GHPI_4515_MONOMER or MetaCyc_GHPI_4573_MONOMER or MetaCyc_GHPI_5199_MONOMER or MetaCyc_GHPI_6511_MONOMER or MetaCyc_GHPI_7229_MONOMER. KEGG R07899.
- H2O + jasmonoyl-CoA <-> H(+) + CoA + (+)-7-iso-jasmonate in the intracellular. R07902 (EC 3.1.2.20, 3.2.1.-), encoded by MetaCyc_GHPI_646_MONOMER or MetaCyc_GHPI_4053_MONOMER or MetaCyc_GHPI_4213_MONOMER. KEGG R07902.
- CoA + OPC6-3-ketoacyl-CoA <-> acetyl-CoA(4-) + OPC4-CoA in the intracellular. R07895 (EC 2.3.1.16), encoded by Franean1_1960 or Franean1_3017 or Franean1_3657 or Franean1_4557 or Franean1_5179 or Franean1_6477 or Franean1_7193 or MetaCyc_GHPI_1980_MONOMER or MetaCyc_GHPI_2963_MONOMER or MetaCyc_GHPI_3037_MONOMER or MetaCyc_GHPI_3673_MONOMER or MetaCyc_GHPI_4515_MONOMER or MetaCyc_GHPI_4573_MONOMER or MetaCyc_GHPI_5199_MONOMER or MetaCyc_GHPI_6511_MONOMER or MetaCyc_GHPI_7229_MONOMER. KEGG R07895.
- CoA + OPC8-3-ketoacyl-CoA <-> acetyl-CoA(4-) + OPC6-CoA in the intracellular. R07891 (EC 2.3.1.16), encoded by Franean1_1960 or Franean1_3017 or Franean1_3657 or Franean1_4557 or Franean1_5179 or Franean1_6477 or Franean1_7193 or MetaCyc_GHPI_1980_MONOMER or MetaCyc_GHPI_2963_MONOMER or MetaCyc_GHPI_3037_MONOMER or MetaCyc_GHPI_3673_MONOMER or MetaCyc_GHPI_4515_MONOMER or MetaCyc_GHPI_4573_MONOMER or MetaCyc_GHPI_5199_MONOMER or MetaCyc_GHPI_6511_MONOMER or MetaCyc_GHPI_7229_MONOMER. KEGG R07891.
- H(+) + NADH(2-) + OPC8-3-ketoacyl-CoA <-> OPC8-3-hydroxyacyl-CoA + NAD(+) in the intracellular. R07890 (EC 1.1.1.211, 1.1.1.35), encoded by MetaCyc_GHPI_2210_MONOMER or MetaCyc_GHPI_2964_MONOMER or MetaCyc_GHPI_3036_MONOMER or MetaCyc_GHPI_5200_MONOMER. KEGG R07890.
- H2O + OPC8-trans-2-enoyl-CoA <-> OPC8-3-hydroxyacyl-CoA in the intracellular. R07889 (EC 4.2.1.17, 4.2.1.74), encoded by MetaCyc_GHPI_98_MONOMER or MetaCyc_GHPI_352_MONOMER or MetaCyc_GHPI_648_MONOMER or MetaCyc_GHPI_1085_MONOMER or MetaCyc_GHPI_1637_MONOMER or MetaCyc_GHPI_2024_MONOMER or MetaCyc_GHPI_2028_MONOMER or MetaCyc_GHPI_2229_MONOMER or MetaCyc_GHPI_2432_MONOMER or MetaCyc_GHPI_2473_MONOMER or MetaCyc_GHPI_2521_MONOMER or MetaCyc_GHPI_2712_MONOMER or MetaCyc_GHPI_2714_MONOMER or MetaCyc_GHPI_2726_MONOMER or MetaCyc_GHPI_2730_MONOMER or MetaCyc_GHPI_2745_MONOMER or MetaCyc_GHPI_2939_MONOMER or MetaCyc_GHPI_2944_MONOMER or MetaCyc_GHPI_3153_MONOMER or MetaCyc_GHPI_3157_MONOMER or MetaCyc_GHPI_3251_MONOMER or MetaCyc_GHPI_3602_MONOMER or MetaCyc_GHPI_4050_MONOMER or MetaCyc_GHPI_4203_MONOMER or MetaCyc_GHPI_4314_MONOMER or MetaCyc_GHPI_4331_MONOMER or MetaCyc_GHPI_4477_MONOMER or MetaCyc_GHPI_4505_MONOMER or MetaCyc_GHPI_4552_MONOMER or MetaCyc_GHPI_4582_MONOMER or MetaCyc_GHPI_4583_MONOMER or MetaCyc_GHPI_4585_MONOMER or MetaCyc_GHPI_4589_MONOMER or MetaCyc_GHPI_4613_MONOMER or MetaCyc_GHPI_4796_MONOMER or MetaCyc_GHPI_4979_MONOMER or MetaCyc_GHPI_6291_MONOMER or MetaCyc_GHPI_6948_MONOMER or MetaCyc_GHPI_6958_MONOMER. KEGG R07889.
- H(+) + NADH(2-) + OPC6-3-ketoacyl-CoA <-> OPC6-3-hydroxyacyl-CoA + NAD(+) in the intracellular. R07894 (EC 1.1.1.211, 1.1.1.35), encoded by MetaCyc_GHPI_2210_MONOMER or MetaCyc_GHPI_2964_MONOMER or MetaCyc_GHPI_3036_MONOMER or MetaCyc_GHPI_5200_MONOMER. KEGG R07894.
- H2O + OPC6-trans-2-enoyl-CoA <-> OPC6-3-hydroxyacyl-CoA in the intracellular. R07893 (EC 4.2.1.17, 4.2.1.74), encoded by MetaCyc_GHPI_98_MONOMER or MetaCyc_GHPI_352_MONOMER or MetaCyc_GHPI_648_MONOMER or MetaCyc_GHPI_1085_MONOMER or MetaCyc_GHPI_1637_MONOMER or MetaCyc_GHPI_2024_MONOMER or MetaCyc_GHPI_2028_MONOMER or MetaCyc_GHPI_2229_MONOMER or MetaCyc_GHPI_2432_MONOMER or MetaCyc_GHPI_2473_MONOMER or MetaCyc_GHPI_2521_MONOMER or MetaCyc_GHPI_2712_MONOMER or MetaCyc_GHPI_2714_MONOMER or MetaCyc_GHPI_2726_MONOMER or MetaCyc_GHPI_2730_MONOMER or MetaCyc_GHPI_2745_MONOMER or MetaCyc_GHPI_2939_MONOMER or MetaCyc_GHPI_2944_MONOMER or MetaCyc_GHPI_3153_MONOMER or MetaCyc_GHPI_3157_MONOMER or MetaCyc_GHPI_3251_MONOMER or MetaCyc_GHPI_3602_MONOMER or MetaCyc_GHPI_4050_MONOMER or MetaCyc_GHPI_4203_MONOMER or MetaCyc_GHPI_4314_MONOMER or MetaCyc_GHPI_4331_MONOMER or MetaCyc_GHPI_4477_MONOMER or MetaCyc_GHPI_4505_MONOMER or MetaCyc_GHPI_4552_MONOMER or MetaCyc_GHPI_4582_MONOMER or MetaCyc_GHPI_4583_MONOMER or MetaCyc_GHPI_4585_MONOMER or MetaCyc_GHPI_4589_MONOMER or MetaCyc_GHPI_4613_MONOMER or MetaCyc_GHPI_4796_MONOMER or MetaCyc_GHPI_4979_MONOMER or MetaCyc_GHPI_6291_MONOMER or MetaCyc_GHPI_6948_MONOMER or MetaCyc_GHPI_6958_MONOMER. KEGG R07893.
- H(+) + NADH(2-) + OPC4-3-ketoacyl-CoA <-> OPC4-3-hydroxyacyl-CoA + NAD(+) in the intracellular. R07898 (EC 1.1.1.211, 1.1.1.35), encoded by MetaCyc_GHPI_2210_MONOMER or MetaCyc_GHPI_2964_MONOMER or MetaCyc_GHPI_3036_MONOMER or MetaCyc_GHPI_5200_MONOMER. KEGG R07898.
- H2O + OPC4-trans-2-enoyl-CoA <-> OPC4-3-hydroxyacyl-CoA in the intracellular. R07897 (EC 4.2.1.17, 4.2.1.74), encoded by MetaCyc_GHPI_98_MONOMER or MetaCyc_GHPI_352_MONOMER or MetaCyc_GHPI_648_MONOMER or MetaCyc_GHPI_1085_MONOMER or MetaCyc_GHPI_1637_MONOMER or MetaCyc_GHPI_2024_MONOMER or MetaCyc_GHPI_2028_MONOMER or MetaCyc_GHPI_2229_MONOMER or MetaCyc_GHPI_2432_MONOMER or MetaCyc_GHPI_2473_MONOMER or MetaCyc_GHPI_2521_MONOMER or MetaCyc_GHPI_2712_MONOMER or MetaCyc_GHPI_2714_MONOMER or MetaCyc_GHPI_2726_MONOMER or MetaCyc_GHPI_2730_MONOMER or MetaCyc_GHPI_2745_MONOMER or MetaCyc_GHPI_2939_MONOMER or MetaCyc_GHPI_2944_MONOMER or MetaCyc_GHPI_3153_MONOMER or MetaCyc_GHPI_3157_MONOMER or MetaCyc_GHPI_3251_MONOMER or MetaCyc_GHPI_3602_MONOMER or MetaCyc_GHPI_4050_MONOMER or MetaCyc_GHPI_4203_MONOMER or MetaCyc_GHPI_4314_MONOMER or MetaCyc_GHPI_4331_MONOMER or MetaCyc_GHPI_4477_MONOMER or MetaCyc_GHPI_4505_MONOMER or MetaCyc_GHPI_4552_MONOMER or MetaCyc_GHPI_4582_MONOMER or MetaCyc_GHPI_4583_MONOMER or MetaCyc_GHPI_4585_MONOMER or MetaCyc_GHPI_4589_MONOMER or MetaCyc_GHPI_4613_MONOMER or MetaCyc_GHPI_4796_MONOMER or MetaCyc_GHPI_4979_MONOMER or MetaCyc_GHPI_6291_MONOMER or MetaCyc_GHPI_6948_MONOMER or MetaCyc_GHPI_6958_MONOMER. KEGG R07897.